A KEGG organism pathway
Organism: Podospora pseudopauciseta (Eukaryotes > Fungi > Ascomycetes > Sordariomycetes)
Projected from a reference pathway through KEGG orthologs, so not all of it need apply to this organism.
Only part of this genome's gene assignments is listed here.

Reaction sequence 1:
1. L-Glutamate => N-Acetyl-L-glutamate. Acetyl-CoA + L-Glutamate <=> CoA + N-Acetyl-L-glutamate (R00259, EC 2.3.1.1). Catalysed by amino-acid N-acetyltransferase: ARG2 (QC763_603620); glutamate N-acetyltransferase / amino-acid N-acetyltransferase: ECM42 (QC763_202830).
2. N-Acetyl-L-glutamate => N-Acetyl-L-glutamate 5-phosphate. ATP + N-Acetyl-L-glutamate <=> ADP + N-Acetyl-L-glutamate 5-phosphate (R02649, EC 2.7.2.8). Catalysed by N-acetyl-gamma-glutamyl-phosphate reductase / acetylglutamate kinase: ARG6 (QC763_114630).
3. N-Acetyl-L-glutamate 5-phosphate => N-Acetyl-L-glutamate 5-semialdehyde. N-Acetyl-L-glutamate 5-semialdehyde + Orthophosphate + NADP+ <=> N-Acetyl-L-glutamate 5-phosphate + NADPH + H+ (R03443, EC 1.2.1.38). Catalysed by N-acetyl-gamma-glutamyl-phosphate reductase / acetylglutamate kinase: ARG6.
4. N-Acetyl-L-glutamate 5-semialdehyde => N-Acetylornithine. N-Acetylornithine + 2-Oxoglutarate <=> N-Acetyl-L-glutamate 5-semialdehyde + L-Glutamate (R02283, EC 2.6.1.11). Catalysed by acetylornithine aminotransferase: ARG8 (QC763_309430).
5. N-Acetylornithine <=> L-Ornithine. N-Acetylornithine + L-Glutamate <=> L-Ornithine + N-Acetyl-L-glutamate (R02282, EC 2.3.1.35). Catalysed by glutamate N-acetyltransferase / amino-acid N-acetyltransferase: ECM42.

Reaction sequence 2:
1. Carbamoyl phosphate + L-Ornithine => L-Citrulline. Carbamoyl phosphate + L-Ornithine <=> Orthophosphate + L-Citrulline (R01398, EC 2.1.3.3). Catalysed by ornithine carbamoyltransferase: ARG3 (QC763_306440).
2. L-Citrulline + L-Aspartate => N-(L-Arginino)succinate. ATP + L-Citrulline + L-Aspartate <=> AMP + Diphosphate + N-(L-Arginino)succinate (R01954, EC 6.3.4.5). Catalysed by argininosuccinate synthase: ARG12 (QC763_309370).
3. N-(L-Arginino)succinate => L-Arginine + Fumarate. N-(L-Arginino)succinate <=> Fumarate + L-Arginine (R01086, EC 4.3.2.1). Catalysed by argininosuccinate lyase: ARG4 (QC763_400130).

Further reactions:
- L-Glutamine => Carbamoyl phosphate. 2 ATP + L-Glutamine + HCO3- + H2O <=> 2 ADP + Orthophosphate + L-Glutamate + Carbamoyl phosphate (R00575, EC 6.3.5.5). Catalysed by carbamoyl-phosphate synthase large subunit: CPA2_1 (QC763_0016380); carbamoyl-phosphate synthase small subunit: CPA1 (QC763_601640); carbamoyl-phosphate synthase / aspartate carbamoyltransferase: URA2 (QC763_606090).
- L-Arginine => L-Ornithine + Urea. L-Arginine + H2O <=> L-Ornithine + Urea (R00551, EC 3.5.3.1). Catalysed by arginase: CAR1 (QC763_511130).
- L-Glutamate <=> Ammonia. L-Glutamate + NAD+ + H2O <=> 2-Oxoglutarate + Ammonia + NADH + H+ (R00243, EC 1.4.1.2). Catalysed by glutamate dehydrogenase: GDH2 (QC763_706220).
- L-Glutamate <=> Ammonia. L-Glutamate + NADP+ + H2O <=> 2-Oxoglutarate + Ammonia + NADPH + H+ (R00248, EC 1.4.1.4). Catalysed by glutamate dehydrogenase (NADP+): GDH3 (QC763_206020).
- L-Glutamine => Ammonia. L-Glutamine + H2O <=> L-Glutamate + Ammonia (R00256, EC 6.3.5.5). Catalysed by carbamoyl-phosphate synthase large subunit: CPA2_1; carbamoyl-phosphate synthase small subunit: CPA1; carbamoyl-phosphate synthase / aspartate carbamoyltransferase: URA2.
- Urea => Ammonia + HCO3-. Urea + 2 H2O <=> HCO3- + 2 Ammonia (R13420, EC 3.5.1.5). Catalysed by urease: URE1 (QC763_111040).
- 2-Oxoglutarate => L-Glutamate. L-Alanine + 2-Oxoglutarate <=> Pyruvate + L-Glutamate (R00258, EC 2.6.1.2). Catalysed by alanine transaminase: ALT1 (QC763_406720).
- 2-Oxoglutarate => L-Glutamate. L-Aspartate + 2-Oxoglutarate <=> Oxaloacetate + L-Glutamate (R00355, EC 2.6.1.1). Catalysed by aspartate aminotransferase, cytoplasmic: aat2 (QC763_301780); aspartate aminotransferase, mitochondrial: AAT1 (QC763_311290).

Name of this pathway: Arginine biosynthesis - Podospora pseudopauciseta
KEGG pathway ppsp00220
Class: Metabolism > Amino acid metabolism

Modules complete in this genome:
- Ornithine biosynthesis, glutamate => ornithine (M00028)
- Arginine biosynthesis, ornithine => arginine (M00844)
